One subsystem of EMBL GEMs Syntrophobotulus glycolicus DSM 8271, a genome-scale metabolic model of Syntrophobotulus glycolicus DSM 8271: 13 reactions and 11 genes.
The model file names no subsystems; reactions are grouped by the subsystem or pathway that their identifiers have in BiGG, VMH, KEGG or MetaCyc, so a group may be only a fragment of its pathway.

1. Citramalate synthase
   Acetyl-CoA + H2O + Pyruvate → Coenzyme A + H+ + Citramalate  (cytosol)
   Genes: WP_013625625.1

2. Citramalate dehydratase
   Citramalate ⇌ H2O + Citraconate  (cytosol)

3. 3-methylmalate hydratase, EC 4.2.1.35
   H2O + Citraconate ⇌ D-erythro-3-Methylmalate  (cytosol)

4. 3-methylmalate dehydrogenase, EC 1.1.1
   Nicotinamide adenine dinucleotide + D-erythro-3-Methylmalate → H+ + Nicotinamide adenine dinucleotide - reduced + 2-methyl-3-oxosuccinate  (cytosol)
   Genes: WP_013625308.1

5. 2-methyl-3-oxosuccinate decarboxylation, EC 4.1.1.3
   H+ + 2-methyl-3-oxosuccinate → 2-Oxobutanoate + CO2  (cytosol)
   Genes: none (spontaneous)

6. Carboxyspermidine dehydrogenase, EC 1.5.1.43
   L-Aspartate 4-semialdehyde + H+ + Nicotinamide adenine dinucleotide phosphate - reduced + Putrescine → H2O + Nicotinamide adenine dinucleotide phosphate + Carboxyspermidine  (cytosol)
   Genes: WP_013626170.1

7. Carboxynorspermidine decarboxylase, EC 4.1.1.96
   H+ + Carboxyspermidine → CO2 + Spermidine  (cytosol)
   Genes: WP_013626169.1

8. LL-diaminopimelate aminotransferase, EC 2.6.1.83
   LL-2,6-Diaminoheptanedioate + 2-Oxoglutarate → L-Glutamate + H+ + H2O + 2,3,4,5-Tetrahydrodipicolinate  (cytosol)
   Genes: WP_013625548.1

9. Ornithine transacetylase, EC 2.3.1.35
   N2-Acetyl-L-ornithine + L-Glutamate ⇌ N-Acetyl-L-glutamate + Ornithine  (cytosol)
   Genes: WP_013623667.1 or WP_013624140.1

10. Phenylacetate-CoA ligase (hydroxyphenylacetate), EC 6.2.1.-
   ATP + Coenzyme A + 4-Hydroxyphenylacetate → AMP + Diphosphate + 4 Hydroxyphenylacetyl CoA C29H42N7O18P3S  (cytosol)
   Genes: WP_013623424.1 or WP_013626122.1

11. Phenylacetate-CoA ligase (indoleacetate)
   ATP + Coenzyme A + Indole 3 acetate → AMP + Diphosphate + S-2-(indol-3-yl)acetyl-CoA  (cytosol)
   Genes: WP_013623424.1 or WP_013626122.1

12. Pyridoxal-5-phosphate synthase
   Glyceraldehyde 3-phosphate + L-Glutamine + Alpha-D-Ribose 5-phosphate → L-Glutamate + H+ + 3 H2O + Phosphate + Pyridoxal 5'-phosphate  (cytosol)
   Genes: WP_013623259.1 and WP_013623260.1

13. Phosphoserine:homoserine phosphotransferase
   L-Homoserine + O-Phospho-L-serine → O-Phospho-L-homoserine + L-Serine  (cytosol)

Subsystem: Amino Acid Metabolism